MapMan bin: Protein homeostasis > ubiquitin-proteasome system > ubiquitin-fold protein deconjugation > ubiquitin deconjugation > UBP deubiquitinase activities > deubiquitinase (UBP1-2)
Species: Triticum dicoccoides
Database: MapMan bin assignment (PLAZA 5.0)
Identifier: 19.2.3.1.1.1
Parent bin: Protein homeostasis > ubiquitin-proteasome system > ubiquitin-fold protein deconjugation > ubiquitin deconjugation > UBP deubiquitinase activities

Genes assigned to this bin (10):
TRIDC7AG033410 LOC119294713 TRIDC4BG064210 LOC119327466 LOC119302179 LOC119338835 LOC119310983 LOC119333446 TRIDC7BG024430 LOC119341473
